A KEGG organism pathway
Organism: Cellulomonas flavigena (Prokaryotes > Bacteria > Actinomycetota > Cellulomonas)
Derived from the reference map by orthology, which does not show that the pathway is active here.

Genes
Cfla_2987: molecular chaperone HtpG [K04079]
Cfla_0098: HSP20 family protein [K13993]

This pathway is Protein processing in endoplasmic reticulum - Cellulomonas flavigena.
KEGG pathway cfl04141
Class: Genetic Information Processing > Folding, sorting and degradation
